Mycobactin biosynthesis in Streptoalloteichus hindustanus

Class: Siderophore biosynthesis. Proteins placed by automatic annotation (unreviewed entries).

Other members. Genes: SAMN05444320_10233 (A0A1M4XKK3), SAMN05444320_106511 (A0A1M5HCW3)
